Carbon fixation pathways in prokaryotes - Bacillus glycinifermentans
KEGG pathway bgy00720
Organism: Bacillus glycinifermentans (Prokaryotes > Bacteria > Bacilli > Bacillus)
Genes are placed on KEGG's reference pathway by orthology. The organism may not use every step.
Class: Metabolism > Energy metabolism

Phosphate acetyltransferase-acetate kinase pathway, acetyl-CoA => acetate (module M00579, complete in this genome)
Step 1: Acetyl-CoA <=> Acetyl phosphate. Acetyl-CoA + Orthophosphate <=> CoA + Acetyl phosphate (R00230, EC 2.3.1.8). Catalysed by phosphate acetyltransferase: pta (BGLY_4401).
Step 2: Acetyl phosphate <=> Acetate. ATP + Acetate <=> ADP + Acetyl phosphate (R00315, EC 2.7.2.1). Catalysed by acetate kinase: ackA (BGLY_3472).

Reductive citrate cycle (Arnon-Buchanan cycle) (module M00173, partly present)
Step 1: Acetyl-CoA => Pyruvate. Reaction R01196 or R10866. No gene is listed for this step.
Step 2: Pyruvate => Phosphoenolpyruvate. Reaction R00199 or R00206. No gene is listed for this step.
Step 3: Phosphoenolpyruvate => Oxaloacetate. Reaction R00345. No gene is listed for this step.
  Alternative to steps 2-3: Pyruvate => Oxaloacetate. ATP + Pyruvate + HCO3- <=> ADP + Orthophosphate + Oxaloacetate (R00344, EC 6.4.1.1). Catalysed by pyruvate carboxylase: pyc (BGLY_1695).
Step 4: Oxaloacetate => (S)-Malate. (S)-Malate + NAD+ <=> Oxaloacetate + NADH + H+ (R00342, EC 1.1.1.37). Catalysed by malate dehydrogenase: mdh (BGLY_3447).
Step 5: (S)-Malate <=> Fumarate. (S)-Malate <=> Fumarate + H2O (R01082, EC 4.2.1.2). Catalysed by fumarate hydratase, class II: fumC (BGLY_3880).
Step 6: Fumarate <=> Succinate. Quinone + Succinate <=> Hydroquinone + Fumarate (R02164, EC 1.3.5.1). Catalysed by succinate dehydrogenase flavoprotein subunit: sdhA (BGLY_3378); succinate dehydrogenase iron-sulfur subunit: sdhB (BGLY_3377); succinate dehydrogenase cytochrome b subunit: sdhC (BGLY_3379).
Step 7: Succinate => Succinyl-CoA. ATP + Succinate + CoA <=> ADP + Orthophosphate + Succinyl-CoA (R00405, EC 6.2.1.5). Catalysed by succinyl-CoA synthetase alpha subunit: sucD (BGLY_1825); succinyl-CoA synthetase beta subunit: sucC (BGLY_1824).
Step 8: Succinyl-CoA => 2-Oxoglutarate. Reaction R01197. No gene is listed for this step.
Step 9: 2-Oxoglutarate => Isocitrate. Isocitrate + NADP+ <=> 2-Oxoglutarate + CO2 + NADPH + H+ (R00267, EC 1.1.1.42). Catalysed by isocitrate dehydrogenase: icd (BGLY_3448).
Step 10: Isocitrate => cis-Aconitate. Isocitrate <=> cis-Aconitate + H2O (R01900, EC 4.2.1.3). Catalysed by aconitate hydratase A / 2-methylisocitrate dehydratase: citB (BGLY_2261).
Step 11: cis-Aconitate => Citrate. Citrate <=> cis-Aconitate + H2O (R01325, EC 4.2.1.3). Catalysed by aconitate hydratase A / 2-methylisocitrate dehydratase: citB.
Step 12: Citrate => (3S)-Citryl-CoA. Reaction R01322. No gene is listed for this step.
Step 13: (3S)-Citryl-CoA => Oxaloacetate + Acetyl-CoA. Reaction R00354. No gene is listed for this step.

Further reactions
  Acetyl-CoA => Malonyl-CoA. ATP + Acetyl-CoA + HCO3- <=> ADP + Orthophosphate + Malonyl-CoA (R00742, EC 6.4.1.2). Catalysed by acetyl-CoA carboxylase, biotin carboxylase subunit: yngH (BGLY_2303), accC1 (BGLY_2882); acetyl-CoA carboxylase carboxyl transferase subunit alpha: accA (BGLY_3455); acetyl-CoA carboxylase carboxyl transferase subunit beta: accD (BGLY_3456); acetyl-CoA carboxylase biotin carboxyl carrier protein: BGLY_2304, accB (BGLY_2883).
  Acetoacetyl-CoA => Acetyl-CoA. 2 Acetyl-CoA <=> CoA + Acetoacetyl-CoA (R00238, EC 2.3.1.9). Catalysed by acetyl-CoA C-acetyltransferase: mmgA (BGLY_4373).
  Formate + Tetrahydrofolate => 10-Formyltetrahydrofolate. Tetrahydrofolate + Formate + ATP <=> ADP + Orthophosphate + 10-Formyltetrahydrofolate (R00943, EC 6.3.4.3). Catalysed by formate--tetrahydrofolate ligase: fhs (BGLY_2582).
  10-Formyltetrahydrofolate => 5,10-Methenyltetrahydrofolate. 5,10-Methenyltetrahydrofolate + H2O <=> 10-Formyltetrahydrofolate + H+ (R01655, EC 3.5.4.9). Catalysed by methylenetetrahydrofolate dehydrogenase (NADP+) / methenyltetrahydrofolate cyclohydrolase: folD (BGLY_2879).
  5,10-Methenyltetrahydrofolate => 5,10-Methylenetetrahydrofolate. 5,10-Methylenetetrahydrofolate + NADP+ <=> 5,10-Methenyltetrahydrofolate + NADPH (R01220, EC 1.5.1.5). Catalysed by methylenetetrahydrofolate dehydrogenase (NADP+) / methenyltetrahydrofolate cyclohydrolase: folD.
  Acetate => Acetyl-CoA. ATP + Acetate + CoA <=> AMP + Diphosphate + Acetyl-CoA (R00235, EC 6.2.1.1). Catalysed by acetyl-CoA synthetase: BGLY_2308, ytcI (BGLY_3485), acsA (BGLY_3515).

Modules complete in this genome
  Phosphate acetyltransferase-acetate kinase pathway, acetyl-CoA => acetate (M00579)
